Pentose and glucuronate interconversions in Alistipes finegoldii DSM 17242
Subsystem of AGORA2 Alistipes finegoldii DSM 17242, a genome-scale metabolic model of Alistipes finegoldii DSM 17242, version 2.01. It holds 6 reactions and 9 genes.

1. arabinose-5-phosphate isomerase, EC 5.3.1.13
   D-ribulose 5-phosphate(2-) <-> D-Arabinose 5-phosphate  (cytosol)
   Genes: g.27343.CDS.2051

2. L-arabinose isomerase, EC 5.3.1.4
   L-arabinose <-> L-Ribulose  (cytosol)
   Genes: g.27343.CDS.241 or g.27343.CDS.2228

3. L-ribulose-5-phosphate 3-epimerase, EC 5.1.3.22, 5.-.-.-
   L-Ribulose 5-phosphate <-> L-Xylulose 5-phosphate  (cytosol)
   Genes: 679935.3.2465_38.peg

4. L-ribulose-phosphate 4-epimerase, EC 5.1.3.4
   L-Ribulose 5-phosphate <-> D-xylulose 5-phosphate(2-)  (cytosol)
   Genes: g.27343.CDS.2813

5. UDPglucoseNAD+ oxidoreductase, EC 1.1.1.22
   H2O + 2 NAD+ + UDPglucose <-> 3 H+ + 2 NADH + UDP-D-glucuronate  (cytosol)
   Genes: g.27343.CDS.361 or g.27343.CDS.204

6. xylose isomerase, EC 5.3.1.5
   aldehydo-D-xylose <-> D-xylulose  (cytosol)
   Genes: g.27343.CDS.2221 or g.27343.CDS.1290

Genes: g.27343.CDS.2051, g.27343.CDS.241, g.27343.CDS.2228, 679935.3.2465_38.peg, g.27343.CDS.2813, g.27343.CDS.361, g.27343.CDS.204, g.27343.CDS.2221, g.27343.CDS.1290